Triacylglycerol biosynthesis in Fonsecaea monophora

Class: Glycerolipid metabolism. Proteins placed by automatic annotation (unreviewed entries).

Member: diacylglycerol O-acyltransferase (EC 2.3.1.20). Genes: AYO21_00044 (A0A177FP94)
  an acyl-CoA + a 1,2-diacyl-sn-glycerol = a triacyl-sn-glycerol + CoA [RHEA:10868]
